Gut microbiome atlas model msp_0634: Glyoxylate and dicarboxylate metabolism
Organism: unclassified Flavonifractor (metagenomic species pangenome msp_0634)
8 reactions.
The model file names no subsystems; reactions are grouped by the subsystem or pathway that their identifiers have in BiGG, VMH, KEGG or MetaCyc, so a group may be only a fragment of its pathway.

reaction | equation | compartment | EC | gene rule | PMID
rxn00328: 4-Hydroxy-2-oxoglutarate glyoxylate-lyase | 4-Hydroxy-2-oxoglutarate → Pyruvate + Glyoxalate | cytosol | 4.1.3.16, 4.1.1.3, 4.1.2.14 | - | -
rxn00324: Glycolate:NADP+ oxidoreductase | NADPH + Glyoxalate + H+ → NADP + Glycolate | cytosol | 1.1.1.79, 1.1.1.26 | - | -
rxn00512: Glycolate:NAD+ oxidoreductase | NADH + Glyoxalate + H+ → NAD + Glycolate | cytosol | 1.1.1.26, 1.1.1.29 | - | -
rxn00371: Formate:NAD+ oxidoreductase | NAD + Formate → NADH + CO2 | cytosol | 1.2.1.2 | - | -
rxn00908: glycine synthase | NAD + Glycine + Tetrahydrofolate ⇌ NADH + CO2 + NH3 + 5-10-Methylenetetrahydrofolate | cytosol | 2.1.2.10 | - | -
rxn00980: 2-Phosphoglycolate phosphohydrolase | H2O + 2-Phosphoglycolate → Phosphate + H+ + Glycolate | cytosol | 3.1.3.18 | - | -
rxn01280: (R)-Glycerate:NAD+ oxidoreductase | NADH + H+ + Tartronate semialdehyde → NAD + Glycerate | cytosol | 1.1.1.60 | - | -
rxn01281: (R)-Glycerate:NADP+ oxidoreductase | NADPH + H+ + Tartronate semialdehyde → NADP + Glycerate | cytosol | 1.1.1.60 | - | -